Glycogen metabolism in Heligmosomoides polygyrus

Class: Glycan biosynthesis. Proteins placed by automatic annotation (unreviewed entries).

Other members. Genes: A0A183GPC4, A0A3P7WKQ2
